Pathway: Lipoic acid metabolism - Erythrobacter aureus
KEGG pathway err00785
Organism: Erythrobacter aureus (Prokaryotes > Bacteria > Alphaproteobacteria > Erythrobacter)
The steps and any description are KEGG's general ones. This genome's genes are matched to them by orthology.
Only part of this genome's gene assignments is listed here.
Class: Metabolism > Metabolism of cofactors and vitamins

## Pyruvate oxidation, pyruvate => acetyl-CoA (module M00307, complete in this genome)
1) Pyruvate + Thiamin diphosphate => 2-(alpha-Hydroxyethyl)thiamine diphosphate. Pyruvate + Thiamin diphosphate <=> 2-(alpha-Hydroxyethyl)thiamine diphosphate + CO2 (R00014, EC 1.2.4.1). Catalysed by pyruvate dehydrogenase E1 component subunit alpha: pdhA (DVR09_10050); pyruvate dehydrogenase E1 component subunit beta: DVR09_10045; pyruvate dehydrogenase E1 component: DVR09_00580.
2) 2-(alpha-Hydroxyethyl)thiamine diphosphate + Enzyme N6-(lipoyl)lysine <=> [Dihydrolipoyllysine-residue acetyltransferase] S-acetyldihydrolipoyllysine + Thiamin diphosphate (R03270, EC 1.2.4.1). Catalysed by pyruvate dehydrogenase E1 component subunit alpha: pdhA; pyruvate dehydrogenase E1 component subunit beta: DVR09_10045; pyruvate dehydrogenase E1 component: DVR09_00580.
3) [Dihydrolipoyllysine-residue acetyltransferase] S-acetyldihydrolipoyllysine => Acetyl-CoA + Enzyme N6-(dihydrolipoyl)lysine. Acetyl-CoA + Enzyme N6-(dihydrolipoyl)lysine <=> CoA + [Dihydrolipoyllysine-residue acetyltransferase] S-acetyldihydrolipoyllysine (R02569, EC 2.3.1.12). Catalysed by pyruvate dehydrogenase E2 component (dihydrolipoyllysine-residue acetyltransferase): DVR09_00585, DVR09_09840.
Alternative to steps 1-3: Pyruvate => Acetyl-CoA. Pyruvate + CoA + NAD+ <=> Acetyl-CoA + CO2 + NADH + H+ (R00209, EC 1.2.1.104). Catalysed by pyruvate dehydrogenase E1 component subunit alpha: pdhA; pyruvate dehydrogenase E1 component subunit beta: DVR09_10045; pyruvate dehydrogenase E1 component: DVR09_00580; dihydrolipoyl dehydrogenase: lpdA (DVR09_09860), lpdA (DVR09_11710); pyruvate dehydrogenase E2 component (dihydrolipoyllysine-residue acetyltransferase): DVR09_00585, DVR09_09840.
4) Enzyme N6-(dihydrolipoyl)lysine <=> Enzyme N6-(lipoyl)lysine. Enzyme N6-(dihydrolipoyl)lysine + NAD+ <=> Enzyme N6-(lipoyl)lysine + NADH + H+ (R07618, EC 1.8.1.4). Catalysed by dihydrolipoyl dehydrogenase: lpdA.

## Lipoic acid biosynthesis, plants and bacteria, octanoyl-ACP => dihydrolipoyl-E2/H (module M00881, complete in this genome)
1) Octanoyl-[acp] => [Lipoyl-carrier protein E2]-N6-octanoyl-L-lysine. Octanoyl-[acp] + Lipoyl-carrier protein E2 <=> [Lipoyl-carrier protein E2]-N6-octanoyl-L-lysine + Acyl-carrier protein (R12427, EC 2.3.1.181). Catalysed by lipoyl(octanoyl) transferase: DVR09_05145.
2) [Lipoyl-carrier protein E2]-N6-octanoyl-L-lysine => Enzyme N6-(dihydrolipoyl)lysine. [Lipoyl-carrier protein E2]-N6-octanoyl-L-lysine + [Fe-S] cluster scaffold protein carrying a [4Fe-4S]2+ cluster + 2 S-Adenosyl-L-methionine + 2 Reduced [2Fe-2S] ferredoxin + 8 H+ <=> Enzyme N6-(dihydrolipoyl)lysine + [Fe-S] cluster scaffold protein + 2 Hydrogen sulfide + 4 Fe2+ + 2 L-Methionine + 2 5'-Deoxyadenosine + 2 Oxidized [2Fe-2S] ferredoxin (R12423, EC 2.8.1.8). Catalysed by lipoyl synthase: lipA (DVR09_09980).
3) From the substrate of step 1: Octanoyl-[acp] => [Glycine cleavage system H]-N6-octanoyl-L-lysine. Octanoyl-[acp] + Glycine cleavage system H <=> [Glycine cleavage system H]-N6-octanoyl-L-lysine + Acyl-carrier protein (R12428, EC 2.3.1.181). Catalysed by lipoyl(octanoyl) transferase: DVR09_05145.
4) [Glycine cleavage system H]-N6-octanoyl-L-lysine => Dihydrolipoylprotein. [Glycine cleavage system H]-N6-octanoyl-L-lysine + [Fe-S] cluster scaffold protein carrying a [4Fe-4S]2+ cluster + 2 S-Adenosyl-L-methionine + 2 Reduced [2Fe-2S] ferredoxin + 8 H+ <=> Dihydrolipoylprotein + [Fe-S] cluster scaffold protein + 2 Hydrogen sulfide + 4 Fe2+ + 2 L-Methionine + 2 5'-Deoxyadenosine + 2 Oxidized [2Fe-2S] ferredoxin (R12424, EC 2.8.1.8). Catalysed by lipoyl synthase: lipA.

## Glycine cleavage system (module M00621, complete in this genome)
1) Glycine + Lipoylprotein <=> [Protein]-S8-aminomethyldihydrolipoyllysine + CO2 (R03425, EC 1.4.4.2). Catalysed by glycine cleavage system P protein (glycine dehydrogenase) subunit 1: DVR09_04735; glycine cleavage system P protein (glycine dehydrogenase) subunit 2: DVR09_04740.
2) [Protein]-S8-aminomethyldihydrolipoyllysine + Tetrahydrofolate <=> Dihydrolipoylprotein + 5,10-Methylenetetrahydrofolate + Ammonia (R04125, EC 2.1.2.10). Catalysed by glycine cleavage system T protein (aminomethyltransferase): DVR09_04725.
3) Dihydrolipoylprotein <=> Lipoylprotein. Dihydrolipoylprotein + NAD+ <=> Lipoylprotein + NADH + H+ (R03815, EC 1.8.1.4). Catalysed by dihydrolipoyl dehydrogenase: lpdA.
4) From the substrate of step 2: Glycine + Tetrahydrofolate => Ammonia + 5,10-Methylenetetrahydrofolate. Glycine + Tetrahydrofolate + NAD+ <=> 5,10-Methylenetetrahydrofolate + Ammonia + CO2 + NADH + H+ (R01221, EC 1.4.1.27). Catalysed by glycine cleavage system P protein (glycine dehydrogenase) subunit 1: DVR09_04735; glycine cleavage system P protein (glycine dehydrogenase) subunit 2: DVR09_04740; dihydrolipoyl dehydrogenase: lpdA; glycine cleavage system T protein (aminomethyltransferase): DVR09_04725; glycine cleavage system H protein: gcvH (DVR09_04730).

## Further reactions
Links Enzyme N6-(dihydrolipoyl)lysine + 2-Methylpropanoyl-CoA and [Dihydrolipoyllysine-residue (2-methylpropanoyl)transferase] S-(2-methylpropanoyl)dihydrolipoyllysine. 2-Methylpropanoyl-CoA + Enzyme N6-(dihydrolipoyl)lysine <=> CoA + [Dihydrolipoyllysine-residue (2-methylpropanoyl)transferase] S-(2-methylpropanoyl)dihydrolipoyllysine (R02662, EC 2.3.1.168). Catalysed by 2-oxoisovalerate dehydrogenase E2 component (dihydrolipoyl transacylase): DVR09_08870.
Links Enzyme N6-(dihydrolipoyl)lysine + (S)-2-Methylbutanoyl-CoA and [Dihydrolipoyllysine-residue (2-methylpropanoyl)transferase] S-(2-methylbutanoyl)dihydrolipoyllysine. (S)-2-Methylbutanoyl-CoA + Enzyme N6-(dihydrolipoyl)lysine <=> CoA + [Dihydrolipoyllysine-residue (2-methylpropanoyl)transferase] S-(2-methylbutanoyl)dihydrolipoyllysine (R03174, EC 2.3.1.168). Catalysed by 2-oxoisovalerate dehydrogenase E2 component (dihydrolipoyl transacylase): DVR09_08870.
Links Enzyme N6-(dihydrolipoyl)lysine + 3-Methylbutanoyl-CoA and [Dihydrolipoyllysine-residue (2-methylpropanoyl)transferase] S-(3-methylbutanoyl)dihydrolipoyllysine. 3-Methylbutanoyl-CoA + Enzyme N6-(dihydrolipoyl)lysine <=> CoA + [Dihydrolipoyllysine-residue (2-methylpropanoyl)transferase] S-(3-methylbutanoyl)dihydrolipoyllysine (R04097, EC 2.3.1.168). Catalysed by 2-oxoisovalerate dehydrogenase E2 component (dihydrolipoyl transacylase): DVR09_08870.
Links Thiamin diphosphate + 3-Methyl-2-oxobutanoic acid and 2-Methyl-1-hydroxypropyl-ThPP. 3-Methyl-2-oxobutanoic acid + Thiamin diphosphate <=> 2-Methyl-1-hydroxypropyl-ThPP + CO2 (R07599, EC 1.2.4.4). Catalysed by 2-oxoisovalerate dehydrogenase E1 component subunit alpha: DVR09_08860; 2-oxoisovalerate dehydrogenase E1 component subunit beta: DVR09_08865.
Links 2-Methyl-1-hydroxypropyl-ThPP + Enzyme N6-(lipoyl)lysine and Thiamin diphosphate + [Dihydrolipoyllysine-residue (2-methylpropanoyl)transferase] S-(2-methylpropanoyl)dihydrolipoyllysine. 2-Methyl-1-hydroxypropyl-ThPP + Enzyme N6-(lipoyl)lysine <=> [Dihydrolipoyllysine-residue (2-methylpropanoyl)transferase] S-(2-methylpropanoyl)dihydrolipoyllysine + Thiamin diphosphate (R07600, EC 1.2.4.4). Catalysed by 2-oxoisovalerate dehydrogenase E1 component subunit alpha: DVR09_08860; 2-oxoisovalerate dehydrogenase E1 component subunit beta: DVR09_08865.
Links Thiamin diphosphate + 4-Methyl-2-oxopentanoate and 3-Methyl-1-hydroxybutyl-ThPP. 4-Methyl-2-oxopentanoate + Thiamin diphosphate <=> 3-Methyl-1-hydroxybutyl-ThPP + CO2 (R07601, EC 1.2.4.4). Catalysed by 2-oxoisovalerate dehydrogenase E1 component subunit alpha: DVR09_08860; 2-oxoisovalerate dehydrogenase E1 component subunit beta: DVR09_08865.
Links 3-Methyl-1-hydroxybutyl-ThPP + Enzyme N6-(lipoyl)lysine and Thiamin diphosphate + [Dihydrolipoyllysine-residue (2-methylpropanoyl)transferase] S-(3-methylbutanoyl)dihydrolipoyllysine. 3-Methyl-1-hydroxybutyl-ThPP + Enzyme N6-(lipoyl)lysine <=> [Dihydrolipoyllysine-residue (2-methylpropanoyl)transferase] S-(3-methylbutanoyl)dihydrolipoyllysine + Thiamin diphosphate (R07602, EC 1.2.4.4). Catalysed by 2-oxoisovalerate dehydrogenase E1 component subunit alpha: DVR09_08860; 2-oxoisovalerate dehydrogenase E1 component subunit beta: DVR09_08865.
Links Thiamin diphosphate + (S)-3-Methyl-2-oxopentanoic acid and 2-Methyl-1-hydroxybutyl-ThPP. (S)-3-Methyl-2-oxopentanoic acid + Thiamin diphosphate <=> 2-Methyl-1-hydroxybutyl-ThPP + CO2 (R07603, EC 1.2.4.4). Catalysed by 2-oxoisovalerate dehydrogenase E1 component subunit alpha: DVR09_08860; 2-oxoisovalerate dehydrogenase E1 component subunit beta: DVR09_08865.
Links 2-Methyl-1-hydroxybutyl-ThPP + Enzyme N6-(lipoyl)lysine and Thiamin diphosphate + [Dihydrolipoyllysine-residue (2-methylpropanoyl)transferase] S-(2-methylbutanoyl)dihydrolipoyllysine. 2-Methyl-1-hydroxybutyl-ThPP + Enzyme N6-(lipoyl)lysine <=> [Dihydrolipoyllysine-residue (2-methylpropanoyl)transferase] S-(2-methylbutanoyl)dihydrolipoyllysine + Thiamin diphosphate (R07604, EC 1.2.4.4). Catalysed by 2-oxoisovalerate dehydrogenase E1 component subunit alpha: DVR09_08860; 2-oxoisovalerate dehydrogenase E1 component subunit beta: DVR09_08865.
[Dihydrolipoyllysine-residue succinyltransferase] S-glutaryldihydrolipoyllysine => Enzyme N6-(dihydrolipoyl)lysine + Glutaryl-CoA. Glutaryl-CoA + Enzyme N6-(dihydrolipoyl)lysine <=> CoA + [Dihydrolipoyllysine-residue succinyltransferase] S-glutaryldihydrolipoyllysine (R02571, EC 2.3.1.61). Catalysed by 2-oxoglutarate dehydrogenase E2 component (dihydrolipoamide succinyltransferase): DVR09_11700.
[Dihydrolipoyllysine-residue succinyltransferase] S-succinyldihydrolipoyllysine => Succinyl-CoA + Enzyme N6-(dihydrolipoyl)lysine. Succinyl-CoA + Enzyme N6-(dihydrolipoyl)lysine <=> CoA + [Dihydrolipoyllysine-residue succinyltransferase] S-succinyldihydrolipoyllysine (R02570, EC 2.3.1.61). Catalysed by 2-oxoglutarate dehydrogenase E2 component (dihydrolipoamide succinyltransferase): DVR09_11700.

## Modules complete in this genome
Glycine cleavage system (M00621)
Pyruvate oxidation, pyruvate => acetyl-CoA (M00307)
Lipoic acid biosynthesis, plants and bacteria, octanoyl-ACP => dihydrolipoyl-E2/H (M00881)
